UMP biosynthesis via salvage pathway in Abrus precatorius

Class: Pyrimidine metabolism. Proteins placed by automatic annotation (unreviewed entries).

Sub-pathway: UMP from uridine
Step 1 of 1: uridine/cytidine kinase (EC 2.7.1.48). Genes: LOC113849027 (A0A8B8JSA6), LOC113863603 (A0A8B8L9N5)
  uridine + ATP = UMP + ADP + H(+) [RHEA:16825]
  cytidine + ATP = CMP + ADP + H(+) [RHEA:24674]
Step 1 of 1: uridine/cytidine kinase (EC 2.7.1.48). Genes: LOC113848954 (A0A8B8JRX8), LOC113874888 (A0A8B8MM13)
  cytidine + ATP = CMP + ADP + H(+) [RHEA:24674]
  uridine + ATP = UMP + ADP + H(+) [RHEA:16825]

Not placed at a step:
Other members. Genes: LOC113848954 (A0A8B8JUD3), LOC113849673 (A0A8B8JVX3), LOC113867025 (A0A8B8LN90), LOC113874888 (A0A8B8MNY4)
